MapMan bin: Lipid metabolism > galactolipid and sulfolipid biosynthesis > digalactosyldiacylglycerol synthase (DGD)
Species: Beta vulgaris
Database: MapMan bin assignment (PLAZA 5.0)
Identifier: 5.3.3
Parent bin: Lipid metabolism > galactolipid and sulfolipid biosynthesis

Genes assigned to this bin (2):
- EL10Ac5g12969
- EL10Ac1g00519
